Glyoxylate cycle in Anaerobacillus arseniciselenatis

Class: Carbohydrate metabolism. Proteins placed by automatic annotation (unreviewed entries).

Sub-pathway: (S)-malate from isocitrate
Step 2 of 2: malate synthase (EC 2.3.3.9). Genes: glcB (BKP35_13120, A0A1S2LGZ4)
  glyoxylate + acetyl-CoA + H2O = (S)-malate + CoA + H(+) [RHEA:18181]
